Organism: Anthoceros agrestis
Source: MapMan bin assignment (PLAZA 5.0)

Protease (2):
AagrBONN_evm.TU.Sc2ySwM_340.204, AagrBONN_evm.TU.Sc2ySwM_369.340

Protease (1):
AagrBONN_evm.TU.Sc2ySwM_228.281

Protease (1):
AagrBONN_evm.TU.Sc2ySwM_228.281

Peptidase (1):
AagrBONN_evm.TU.Sc2ySwM_117.3750

MapMan bin: Protein homeostasis > ubiquitin-proteasome system > ubiquitin-fold protein deconjugation > SUMO deconjugation
Identifier: 19.2.3.2
Parent bin: Protein homeostasis > ubiquitin-proteasome system > ubiquitin-fold protein deconjugation
Child terms with annotated genes: Protein homeostasis > ubiquitin-proteasome system > ubiquitin-fold protein deconjugation > SUMO deconjugation > protease (ELS) (2); Protein homeostasis > ubiquitin-proteasome system > ubiquitin-fold protein deconjugation > SUMO deconjugation > protease (SPF) (1); Protein homeostasis > ubiquitin-proteasome system > ubiquitin-fold protein deconjugation > SUMO deconjugation > protease (OTS) (1); Protein homeostasis > ubiquitin-proteasome system > ubiquitin-fold protein deconjugation > SUMO deconjugation > peptidase (DeSI) (1)
